Organism: Brassica oleracea
Source: MapMan bin assignment (PLAZA 5.0)

Component NdhA (5):
BolSC35t60689H, BolC9t56913H, BolSC35t60707H, BolSC47t61062H, BolSC44t60825H

Component NdhB (4):
BolC2t10586H, BolC7t41702H, BolSC45t60922H, BolSC49t61156H

Component NdhC (7):
BolC7t41667H, BolC7t41722H, BolSC45t60863H, BolSC45t60948H, BolSC46t60995H, BolSC46t61040H, BolSC47t61102H

Component NdhD (3):
BolSC29t60504H, BolSC37t60791H, BolSC46t60960H

Component NdhE (9):
BolC2t10596H, BolC6t36203H, BolC9t56923H, BolSC35t60704H, BolSC37t60793H, BolSC44t60822H, BolSC45t60909H, BolSC46t60958H, BolSC47t61065H

Component NdhF (4):
BolSC44t60818H, BolSC37t60789H, BolSC46t60963H, BolSC45t60914H

Component NdhG (15):
BolC2t10597H, BolC2t10612H, BolC7t43856H, BolC9t56922H, BolSC29t60507H, BolSC29t60547H, BolSC29t60622H, BolSC35t60691H, BolSC35t60705H, BolSC37t60794H, BolSC45t60908H, BolSC46t60957H, BolSC47t61064H, BolSC49t61144H, BolSC56t61236H

MapMan bin: Photosynthesis > photophosphorylation > chlororespiration > NADH dehydrogenase-like (NDH) complex > membrane subcomplex M
Identifier: 1.1.8.1.1
Parent bin: Photosynthesis > photophosphorylation > chlororespiration > NADH dehydrogenase-like (NDH) complex
Child terms with annotated genes: Photosynthesis > photophosphorylation > chlororespiration > NADH dehydrogenase-like (NDH) complex > membrane subcomplex M > component NdhA (5); Photosynthesis > photophosphorylation > chlororespiration > NADH dehydrogenase-like (NDH) complex > membrane subcomplex M > component NdhB (4); Photosynthesis > photophosphorylation > chlororespiration > NADH dehydrogenase-like (NDH) complex > membrane subcomplex M > component NdhC (7); Photosynthesis > photophosphorylation > chlororespiration > NADH dehydrogenase-like (NDH) complex > membrane subcomplex M > component NdhD (3); Photosynthesis > photophosphorylation > chlororespiration > NADH dehydrogenase-like (NDH) complex > membrane subcomplex M > component NdhE (9); Photosynthesis > photophosphorylation > chlororespiration > NADH dehydrogenase-like (NDH) complex > membrane subcomplex M > component NdhF (4); Photosynthesis > photophosphorylation > chlororespiration > NADH dehydrogenase-like (NDH) complex > membrane subcomplex M > component NdhG (15)
